# Klebsiella oxytoca RHBSTW-00365

Carbohydrate-active enzymes of this genome, by CAZy family (locus or protein name [GenBank protein]).
Taxonomy ID: 571
Lineage: cellular organisms; Bacteria; Pseudomonadati; Pseudomonadota; Gammaproteobacteria; Enterobacterales; Enterobacteriaceae; Klebsiella
Glycoside Hydrolases (GH) in 97 proteins; GlycosylTransferases (GT) in 56 proteins; Polysaccharide Lyases (PL) in 8 proteins; Carbohydrate Esterases (CE) in 6 proteins; Auxiliary Activitys (AA) in 1 proteins; Carbohydrate-Binding Modules (CBM) in 21 proteins

GH1
  HV175_06355 [QLW88227.1]
  HV175_05315 [QLW88033.1]
  HV175_06270 [QLW88210.1]
  HV175_12625 [QLW89364.1]
  HV175_04415 [QLW87877.1]
  HV175_07460 [QLW88424.1]
  HV175_19655 [QLW90651.1]
  HV175_21475 [QLW90974.1]
  HV175_08865 (AscB) [QLW88680.1]
GH2
  HV175_13510 [QLW89521.1]
  HV175_03410 (EbgA) [QLW87692.1]
  HV175_29360 (LacZ) [QLW92684.1]
GH3
  HV175_17530 (NagZ) [QLW90270.1]
  HV175_11150 [QLW89100.1]
  HV175_16580 [QLW90090.1]
  HV175_08905 (BglX) [QLW88688.1]
GH4
  HV175_00100 [QLW87077.1]
  HV175_00550 [QLW87160.1]
  HV175_26070 [QLW91811.1]
  HV175_16725 [QLW90117.1]
  HV175_09750 [QLW88846.1]
  HV175_18410 [QLW90425.1]
GH5+CBM35
  HV175_06265 [QLW92380.1]
GH8
  HV175_01270 (BcsZ) [QLW87295.1]
  HV175_01220 [QLW87285.1]
GH13
  HV175_12345 [QLW92447.1]
  HV175_12375 [QLW89318.1]
  HV175_14620 (TreY) [QLW89727.1]
  HV175_10450 (AmyA) [QLW88974.1]
  HV175_00990 [QLW87244.1]
  HV175_26060 (TreC) [QLW91809.1]
GH18
  HV175_16940 [QLW90159.1]
GH18+CBM5
  HV175_24830 [QLW91583.1]
  HV175_20965 [QLW90881.1]
GH19
  HV175_12070 [QLW89262.1]
GH19+CBM73
  HV175_23730 [QLW91379.1]
GH23
  HV175_26970 [QLW91982.1]
  HV175_04110 (MltC) [QLW92357.1]
  HV175_11130 (EmtA) [QLW89096.1]
  HV175_07145 (MltF) [QLW88364.1]
  HV175_24980 (SltY) [QLW91612.1]
  HV175_13360 [QLW89496.1]
GH23+CBM50+CBM50
  HV175_23590 (MltD) [QLW91359.1]
GH24
  HV175_13275 [QLW89479.1]
  HV175_01330 [QLW87306.1]
  HV175_17015 [QLW90174.1]
  HV175_19390 [QLW90604.1]
GH28
  HV175_21620 [QLW91000.1]
  HV175_07440 [QLW88420.1]
GH31
  HV175_19620 [QLW90644.1]
  HV175_00495 (YicI) [QLW87149.1]
GH32
  HV175_21450 [QLW90970.1]
  HV175_28280 [QLW92203.1]
  HV175_05250 [QLW88023.1]
  HV175_21250 [QLW90933.1]
GH36
  HV175_03105 [QLW87635.1]
  HV175_28375 [QLW92221.1]
GH37
  HV175_11135 [QLW89097.1]
  HV175_01340 (TreF) [QLW87308.1]
GH42
  HV175_26245 [QLW91845.1]
  HV175_22140 [QLW91093.1]
GH43
  HV175_24295 [QLW91481.1]
GH43+CBM91
  HV175_03320 [QLW87675.1]
  HV175_28500 [QLW92245.1]
  HV175_16035 [QLW89991.1]
GH53
  HV175_22145 [QLW91094.1]
GH63
  HV175_03385 (YgjK) [QLW87687.1]
GH77
  HV175_01955 (MalQ) [QLW87423.1]
GH78
  HV175_15110 [QLW89820.1]
GH88
  HV175_28475 [QLW92240.1]
  HV175_18515 [QLW90445.1]
GH91
  HV175_21260 [QLW90935.1]
  HV175_28275 [QLW92202.1]
GH102
  HV175_05665 (MltA) [QLW88099.1]
GH103
  HV175_06435 (MltB) [QLW88243.1]
GH104
  HV175_03590 [QLW87725.1]
GH105
  HV175_07430 [QLW88419.1]
  HV175_10615 [QLW89000.1]
GH108
  HV175_24840 [QLW91585.1]
  HV175_15895 [QLW89964.1]
GH127
  HV175_00920 [QLW87231.1]
GH172
  HV175_21255 [QLW90934.1]
GH186
  HV175_17750 (MdoG) [QLW90310.1]
  HV175_15410 [QLW89875.1]
GHnc
  HV175_16440 [QLW90064.1]
  HV175_10125 [QLW88916.1]
  HV175_30510 [QLW92875.1]
  HV175_00995 [QLW87245.1]
  HV175_29160 [QLW92649.1]
  HV175_17580 (YceG) [QLW90279.1]
GT2
  HV175_23440 [QLW91332.1]
  HV175_10370 [QLW88959.1]
  HV175_09320 [QLW88765.1]
  HV175_23255 [QLW91298.1]
  HV175_00735 [QLW87196.1]
  HV175_09315 [QLW88764.1]
  HV175_17745 (MdoH) [QLW90309.1]
  HV175_00800 [QLW87209.1]
  HV175_01260 (BcsA) [QLW87293.1]
  HV175_01555 (ArnC) [QLW87347.1]
  HV175_01630 [QLW87362.1]
  HV175_09430 [QLW88785.1]
  HV175_01200 (BcsA) [QLW87282.1]
  HV175_09440 [QLW88787.1]
  HV175_00725 [QLW87194.1]
GT4
  HV175_00740 [QLW87197.1]
  HV175_23450 [QLW91334.1]
  HV175_18590 [QLW90458.1]
  HV175_09435 [QLW88786.1]
  HV175_23445 [QLW91333.1]
  HV175_00745 [QLW87198.1]
  HV175_09340 [QLW92415.1]
GT4+GT2
  HV175_26695 [QLW91928.1]
GT5
  HV175_01915 (GlgA) [QLW87415.1]
  HV175_29635 (GlgA) [QLW92722.1]
GT9
  HV175_00780 (RfaF) [QLW87205.1]
  HV175_00750 (RfaQ) [QLW87199.1]
  HV175_17205 [QLW90210.1]
  HV175_00760 [QLW87201.1]
  HV175_00775 (RfaC) [QLW87204.1]
GT19
  HV175_23750 (LpxB) [QLW91383.1]
GT20
  HV175_10595 (OtsA) [QLW88996.1]
GT26
  HV175_27810 (RffM) [QLW92123.1]
GT28
  HV175_24395 (MurG) [QLW91501.1]
GT30
  HV175_00730 (WaaA) [QLW87195.1]
GT35
  HV175_01920 (GlgP) [QLW87416.1]
  HV175_01950 (MalP) [QLW87422.1]
  HV175_29640 (GlgP) [QLW92723.1]
GT51
  HV175_23915 (MrcB) [QLW91414.1]
  HV175_02795 (MtgA) [QLW87577.1]
  HV175_01990 (MrcA) [QLW87430.1]
  HV175_07310 (PbpC) [QLW88396.1]
GT56
  HV175_27820 [QLW92125.1]
GT73
  HV175_00770 [QLW87203.1]
GT83
  HV175_01570 (ArnT) [QLW87350.1]
GT111+GT8
  HV175_09420 [QLW88783.1]
GT113
  HV175_09325 [QLW88766.1]
GT119
  HV175_24400 (FtsW) [QLW91502.1]
  HV175_20675 (MrdB) [QLW90829.1]
GT120
  HV175_27815 (WzyE) [QLW92124.1]
GT121
  HV175_00765 [QLW87202.1]
  HV175_07355 [QLW88405.1]
GT123
  HV175_19265 [QLW90582.1]
GTnc
  HV175_09355 [QLW88771.1]
PL2
  HV175_18075 [QLW90369.1]
PL9
  HV175_28775 [QLW92295.1]
PL17
  HV175_10990 [QLW89075.1]
PL22
  HV175_05225 [QLW88018.1]
  HV175_05260 [QLW92370.1]
PL38
  HV175_10995 [QLW89076.1]
  HV175_11020 [QLW89080.1]
PL42
  HV175_19270 [QLW90583.1]
CE4
  HV175_18135 (PuuE) [QLW90379.1]
CE8
  HV175_19960 [QLW90709.1]
  HV175_15270 [QLW89850.1]
CE9
  HV175_20500 (NagA) [QLW90804.1]
  HV175_03120 (NagA) [QLW87638.1]
CE11
  HV175_24365 (LpxC) [QLW91495.1]
AA10+CBM73
  HV175_26035 (GbpA) [QLW91804.1]
CBM34+GH13
  HV175_22580 (MalZ) [QLW92551.1]
CBM41+CBM48+GH13
  HV175_23930 (PulA) [QLW91417.1]
CBM48+GH13
  HV175_01900 (GlgB) [QLW87412.1]
  HV175_14615 (GlgX) [QLW89726.1]
  HV175_14625 (TreZ) [QLW89728.1]
  HV175_01905 (GlgX) [QLW87413.1]
  HV175_29625 (GlgB) [QLW92720.1]
CBM50
  HV175_14355 (LysM) [QLW89682.1]
  HV175_04545 [QLW87900.1]
  HV175_10705 (MepM) [QLW89018.1]
  HV175_05970 (NlpD) [QLW88158.1]